# Protein translocation > nucleus > nucleocytoplasmic transport > cargo receptor activities > export karyopherin (XPO7)

Organism: Triticum dicoccoides
Source: MapMan bin assignment (PLAZA 5.0)

Genes assigned to this bin (2):
- LOC119268008 (exportin-7-A-like)
- TRIDC3BG030220

Identifier: 23.5.1.2.14
Parent bin: Protein translocation > nucleus > nucleocytoplasmic transport > cargo receptor activities
